# Redox homeostasis > ascorbate-based redox regulation > ascorbate metabolism > L-galactose biosynthesis pathway

Organism: Utricularia gibba
Source: MapMan bin assignment (PLAZA 5.0)

Redox homeostasis > ascorbate-based redox regulation > ascorbate metabolism > L-galactose biosynthesis pathway > phosphomannose isomerase (PMI) (1):
- unitig_8.g3596

Redox homeostasis > ascorbate-based redox regulation > ascorbate metabolism > L-galactose biosynthesis pathway > phosphomannomutase (PMM) (1):
- unitig_22.g6808

Redox homeostasis > ascorbate-based redox regulation > ascorbate metabolism > L-galactose biosynthesis pathway > GDP-D-mannose pyrophosphorylase (VTC1) (3):
unitig_0.g1025 unitig_27.g25069 unitig_61.g26164

Redox homeostasis > ascorbate-based redox regulation > ascorbate metabolism > L-galactose biosynthesis pathway > GDP-D-mannose-epimerase (GME) (2):
- unitig_32.g11719
- unitig_748.g7311

Redox homeostasis > ascorbate-based redox regulation > ascorbate metabolism > L-galactose biosynthesis pathway > GDP-L-galactose phosphorylase (VTC2/5) (2):
unitig_62.g23289, unitig_85.g27331

Redox homeostasis > ascorbate-based redox regulation > ascorbate metabolism > L-galactose biosynthesis pathway > L-galactose-1-phosphate phosphatase (VTC4) (1):
unitig_0.g945

Redox homeostasis > ascorbate-based redox regulation > ascorbate metabolism > L-galactose biosynthesis pathway > L-galactose dehydrogenase (GalDH) (1):
- unitig_21.g20707

Redox homeostasis > ascorbate-based redox regulation > ascorbate metabolism > L-galactose biosynthesis pathway > L-galactono-1,4-lactone dehydrogenase (GLDH) (1):
unitig_21.g20910

Identifier: 10.5.6.1
Parent bin: Redox homeostasis > ascorbate-based redox regulation > ascorbate metabolism
Child terms with annotated genes: Redox homeostasis > ascorbate-based redox regulation > ascorbate metabolism > L-galactose biosynthesis pathway > phosphomannose isomerase (PMI) (1); Redox homeostasis > ascorbate-based redox regulation > ascorbate metabolism > L-galactose biosynthesis pathway > phosphomannomutase (PMM) (1); Redox homeostasis > ascorbate-based redox regulation > ascorbate metabolism > L-galactose biosynthesis pathway > GDP-D-mannose pyrophosphorylase (VTC1) (3); Redox homeostasis > ascorbate-based redox regulation > ascorbate metabolism > L-galactose biosynthesis pathway > GDP-D-mannose-epimerase (GME) (2); Redox homeostasis > ascorbate-based redox regulation > ascorbate metabolism > L-galactose biosynthesis pathway > GDP-L-galactose phosphorylase (VTC2/5) (2); Redox homeostasis > ascorbate-based redox regulation > ascorbate metabolism > L-galactose biosynthesis pathway > L-galactose-1-phosphate phosphatase (VTC4) (1); Redox homeostasis > ascorbate-based redox regulation > ascorbate metabolism > L-galactose biosynthesis pathway > L-galactose dehydrogenase (GalDH) (1); Redox homeostasis > ascorbate-based redox regulation > ascorbate metabolism > L-galactose biosynthesis pathway > L-galactono-1,4-lactone dehydrogenase (GLDH) (1)
